Organism: Polynucleobacter asymbioticus QLW-P1DMWA-1, genome GCF_000016345.1 (Betaproteobacteria); 8 of 9 orthologous groups of one pathway present.

- FolE, GTP cyclohydrolase I (COG0302; EC 3.5.4.16): PNUC_RS01550 (WP_048812198.1, 237 aa)
- FolE2, GTP cyclohydrolase II (COG1469; EC 3.5.4.16): PNUC_RS08860 (WP_011903539.1, 275 aa)
- PhoA, Alkaline phosphatase (COG1785; EC 3.1.3.1): PNUC_RS08295 (WP_011903429.1, 581 aa)
- FolB, Dihydroneopterin aldolase (COG1539; EC 4.1.2.25): PNUC_RS08610 (WP_011903492.1, 134 aa), PNUC_RS10320 (WP_011903828.1, 131 aa)
- FolK, 7,8-dihydro-6-hydroxymethylpterin-pyrophosphokinase (COG0801; EC 2.7.6.3): PNUC_RS09175 (WP_011903602.1, 175 aa)
- FolP, Dihydropteroate synthase (COG0294; EC 2.5.1.15): PNUC_RS05290 (WP_048812094.1, 279 aa)
- FolC, Folylpolyglutamate synthase/Dihydrofolate synthase (COG0285; EC 6.3.2.12;EC 6.3.2.17): PNUC_RS04040 (WP_011902618.1, 441 aa)
- FolA, Dihydrofolate reductase (COG0262; EC 1.5.1.3): PNUC_RS01995 (WP_011902225.1, 162 aa)
Not found in this genome: NIF3 (COG0327)

Pathway or system: Folate biosynthesis.
